EMBL GEMs Niastella koreensis GR20 10: Murein Biosynthesis
Organism: Niastella koreensis GR20 10
10 reactions and 7 genes.
The model file names no subsystems; reactions are grouped by the subsystem or pathway that their identifiers have in BiGG, VMH, KEGG or MetaCyc, so a group may be only a fragment of its pathway.

1. Murein D,D-carboxypeptidase (murein5p3p) (periplasm), EC 3.4.16.4
   H2O + Two linked disacharide pentapeptide and tripeptide murein units (uncrosslinked, middle of chain) → D-Alanine + Two linked disacharide tetrapeptide and tripeptide murein units (uncrosslinked, middle of chain)  (periplasm)
   Genes: WP_014220586.1

2. Murein polymerizing transglycosylase
   2 Undecaprenyl-diphospho-N-acetylmuramoyl-(N-acetylglucosamine)-L-ala-D-glu-meso-2,6-diaminopimeloyl-D-ala-D-ala [cytosol] → 2 H+ [cytosol] + 2 Undecaprenyl diphosphate [cytosol] + Two linked disacharide pentapeptide murein units (uncrosslinked, middle of chain) [periplasm]
   Genes: WP_014216683.1 or WP_014221211.1 or WP_014222507.1 or WP_014223443.1

3. Murein crosslinking transpeptidase 1A:(A2pm->D-ala) (periplasm)
   Two linked disacharide pentapeptide murein units (uncrosslinked, middle of chain) → D-Alanine + Two disacharide linked murein units, pentapeptide crosslinked tetrapeptide (A2pm->D-ala) (middle of chain)  (periplasm)
   Genes: WP_014216683.1 or WP_014223008.1

4. Murein D,D-carboxypeptidase (murein5px4p) (periplasm), EC 3.4.16.4
   H2O + Two disacharide linked murein units, pentapeptide crosslinked tetrapeptide (A2pm->D-ala) (middle of chain) → D-Alanine + Two disacharide linked murein units, tetrapeptide corsslinked tetrapeptide (A2pm->D-ala) (middle of chain)  (periplasm)
   Genes: WP_014220586.1

5. Murein crosslinking transpeptidase 1B:(A2pm->A2pm) (periplasm)
   Two linked disacharide pentapeptide murein units (uncrosslinked, middle of chain) → D-Alanyl-D-alanine + Two disacharide linked murein units, pentapeptide corsslinked tripeptide (A2pm->A2pm) (middle of chain)  (periplasm)
   Genes: WP_014216683.1 or WP_014223008.1

6. Murein D,D-carboxypeptidase (murein5p5p) (periplasm), EC 3.4.16.4
   H2O + Two linked disacharide pentapeptide murein units (uncrosslinked, middle of chain) → D-Alanine + Two linked disacharide pentapeptide and tetrapeptide murein units (uncrosslinked, middle of chain)  (periplasm)
   Genes: WP_014220586.1

7. Murein D,D-carboxypeptidase (murein5p4p) (periplasm), EC 3.4.16.4
   H2O + Two linked disacharide pentapeptide and tetrapeptide murein units (uncrosslinked, middle of chain) → D-Alanine + Two linked disacharide tetrapeptide murein units (uncrosslinked, middle of chain)  (periplasm)
   Genes: WP_014220586.1

8. Murein polymerizing transglycosylase 2 (three linked units)
   Undecaprenyl-diphospho-N-acetylmuramoyl-(N-acetylglucosamine)-L-ala-D-glu-meso-2,6-diaminopimeloyl-D-ala-D-ala [cytosol] + Two linked disacharide pentapeptide murein units (uncrosslinked, middle of chain) [periplasm] → H+ [cytosol] + Undecaprenyl diphosphate [cytosol] + Three linked disacharide pentapeptide murein units (uncrosslinked, middle of chain) [periplasm]
   Genes: WP_014216683.1 or WP_014221211.1 or WP_014222447.1

9. Murein crosslinking transpeptidase 1A:(A2pm->D-ala) (periplasm)
   Three linked disacharide pentapeptide murein units (uncrosslinked, middle of chain) → 2 D-Alanine + Three disacharide linked murein units (pentapeptide crosslinked tetrapeptide (A2pm->D-ala) tetrapeptide corsslinked tetrapeptide (A2pm->D-ala)) (middle of chain)  (periplasm)
   Genes: WP_014216683.1 or WP_014223008.1

10. Murein D,D-carboxypeptidase (murein5px4px4p) (periplasm), EC 3.4.16.4
   H2O + Three disacharide linked murein units (pentapeptide crosslinked tetrapeptide (A2pm->D-ala) tetrapeptide corsslinked tetrapeptide (A2pm->D-ala)) (middle of chain) → D-Alanine + Three disacharide linked murein units (tetrapeptide crosslinked tetrapeptide (A2pm->D-ala) & tetrapeptide corsslinked tetrapeptide (A2pm->D-ala)) (middle of chain)  (periplasm)
   Genes: WP_014220586.1